Heme O biosynthesis in Bartonella birtlesii LL-WM9

Class: Porphyrin-containing compound metabolism. Proteins placed by automatic annotation (unreviewed entries).

Sub-pathway: heme O from protoheme
Step 1 of 1: heme o synthase (EC 2.5.1.141). Genes: ctaB (ME7_00265, J0Q6K6)
  heme b + (2E,6E)-farnesyl diphosphate + H2O = Fe(II)-heme o + diphosphate [RHEA:28070]
